Pathway: Methane metabolism - Heyndrickxia sporothermodurans
KEGG pathway hspo00680
Organism: Heyndrickxia sporothermodurans (Prokaryotes > Bacteria > Bacilli > Heyndrickxia)
The steps and any description are KEGG's general ones. This genome's genes are matched to them by orthology.
Only part of this genome's gene assignments is listed here.
Class: Metabolism > Energy metabolism

Reactions
- 2-Phospho-D-glycerate <=> Phosphoenolpyruvate. 2-Phospho-D-glycerate <=> Phosphoenolpyruvate + H2O (R00658, EC 4.2.1.11). Catalysed by enolase 1/2/3: eno (JGZ69_12440).
- Oxaloacetate => (S)-Malate. (S)-Malate + NAD+ <=> Oxaloacetate + NADH + H+ (R00342, EC 1.1.1.37). Catalysed by malate dehydrogenase: mdh (JGZ69_14925).
- Acetyl phosphate <=> Acetyl-CoA. Acetyl-CoA + Orthophosphate <=> CoA + Acetyl phosphate (R00230, EC 2.3.1.8). Catalysed by phosphate acetyltransferase: pta (JGZ69_06515).
- (2R)-3-Sulfolactate => 3-Sulfopyruvate. (2R)-3-Sulfolactate + NAD+ <=> 3-Sulfopyruvate + NADH + H+ (R07136, EC 1.1.1.37). Catalysed by malate dehydrogenase: mdh.
- D-Fructose 1,6-bisphosphate => D-Fructose 6-phosphate. D-Fructose 1,6-bisphosphate + H2O <=> D-Fructose 6-phosphate + Orthophosphate (R00762, EC 3.1.3.11). Catalysed by fructose-1,6-bisphosphatase II: glpX (JGZ69_06280).
- D-Fructose 6-phosphate => D-Fructose 1,6-bisphosphate. ATP + D-Fructose 6-phosphate <=> ADP + D-Fructose 1,6-bisphosphate (R00756, EC 2.7.1.11). Catalysed by 6-phosphofructokinase 1: pfkA (JGZ69_14895).
- Formaldehyde => Formate. Formaldehyde + NAD+ + H2O <=> Formate + NADH + H+ (R00604, EC 1.2.1.46). Catalysed by glutathione-independent formaldehyde dehydrogenase: fdhA (JGZ69_02955).
